EMBL GEMs Oceanobacillus senegalensis Marseille P3587: Methylglyoxal Metabolism
Organism: Oceanobacillus senegalensis Marseille P3587
4 reactions and 7 genes.
The model file names no subsystems; reactions are grouped by the subsystem or pathway that their identifiers have in BiGG, VMH, KEGG or MetaCyc, so a group may be only a fragment of its pathway.

- Dihydroxyacetone phosphate => Methylglyoxal + Phosphate in the cytosol. Methylglyoxal synthase (EC 4.2.3.3), encoded by WP_085993291.1 or WP_085993637.1 (can also be spontaneous).
- H+ + Methylglyoxal + NADPH => Acetol + NADP+ in the cytosol. Aldose reductase (methylglyoxal) (EC 1.1.1.-), encoded by WP_085993132.1 or WP_085993498.1.
- Reduced glutathione + Methylglyoxal => (R)-S-Lactoylglutathione in the cytosol. Lactoylglutathione lyase (EC 4.4.1.5), encoded by WP_085994291.1.
- H2O + (R)-S-Lactoylglutathione => Reduced glutathione + H+ + D-Lactate in the cytosol. Hydroxyacylglutathione hydrolase (EC 3.1.2.6), encoded by WP_085991907.1 or WP_085993139.1.

Genes: WP_085993132.1, WP_085993498.1, WP_085991907.1, WP_085993139.1, WP_085994291.1, WP_085993291.1, WP_085993637.1